Organism: Trematosphaeria pertusa. Proteins placed by automatic annotation (unreviewed entries).

Member: acyl-CoA oxidase (EC 1.3.3.6). Genes: BU26DRAFT_526676 (A0A6A6J0X8), BU26DRAFT_557889 (A0A6A6J4N5)
  a 2,3-saturated acyl-CoA + O2 = a (2E)-enoyl-CoA + H2O2 [RHEA:38959]

Pathway: peroxisomal fatty acid beta-oxidation (lipid metabolism) in Trematosphaeria pertusa.
